Glycine biosynthesis in Bordetella genomosp. 11

Class: Amino-acid biosynthesis. Proteins placed by automatic annotation (unreviewed entries).

Sub-pathway: glycine from L-serine
Step 1 of 1: glycine hydroxymethyltransferase (EC 2.1.2.1). Genes: glyA (CAL28_25215, A0A261UKQ9)
  (6R)-5,10-methylene-5,6,7,8-tetrahydrofolate + glycine + H2O = (6S)-5,6,7,8-tetrahydrofolate + L-serine [RHEA:15481]
